Galactose metabolism in Muribacter muris Ackerman80 443D
Subsystem of EMBL GEMs Muribacter muris Ackerman80 443D, a genome-scale metabolic model of Muribacter muris Ackerman80 443D. It holds 3 reactions and 2 genes.
The model file names no subsystems; reactions are grouped by the subsystem or pathway that their identifiers have in BiGG, VMH, KEGG or MetaCyc, so a group may be only a fragment of its pathway.

- H2O + Raffinose => D-Galactose + Sucrose in the cytosol. Raffinose galactohydrolase (EC 3.2.1.22), encoded by WP_047976220.1.
- H2O + Tryptophanyl-beta-D-glucuronide => D-Glucuronate + H+ + L-Tryptophan in the cytosol. Beta-glucuronidase (tryptophanyl), encoded by WP_047976239.1.
- L-Tryptophan + UDP-D-glucuronate <=> UDP + Tryptophanyl-beta-D-glucuronide in the cytosol. Glucuronosyltransferase (tryptophanyl), no gene assigned.